S-adenosylmethioninamine biosynthesis in Neptunomonas japonica JAMM 1380

Class: Amine and polyamine biosynthesis. Proteins placed by automatic annotation (unreviewed entries).

Sub-pathway: S-adenosylmethioninamine from S-adenosyl-L-methionine
Step 1 of 1: adenosylmethionine decarboxylase (EC 4.1.1.50). Genes: speD (NEJAP_2632, A0A7R6PK31)
  S-adenosyl-L-methionine + H(+) = S-adenosyl 3-(methylsulfanyl)propylamine + CO2 [RHEA:15981]
